1,6-anhydro-N-acetylmuramate degradation in Saccharomonospora glauca K62

Class: Amino-sugar metabolism. Proteins placed by automatic annotation (unreviewed entries).

Member: anhydro-N-acetylmuramic acid kinase (EC 2.7.1.170). Genes: anmK (SacglDRAFT_01037, I1CZ48)
  1,6-anhydro-N-acetyl-beta-muramate + ATP + H2O = N-acetyl-D-muramate 6-phosphate + ADP + H(+) [RHEA:24952]
